One subsystem of AGORA2 Vitreoscilla massiliensis CSUR P2036, a genome-scale metabolic model of Vitreoscilla massiliensis CSUR P2036, version 2.01: 9 reactions and 14 genes.

reaction | equation | compartment | EC | gene rule | PMID
glutamate racemase | D-Glutamate <=> L-glutamate | cytosol | 5.1.1.3 | BN3003_RS14175 | -
Glutamine Synthetase | ATP + L-glutamate + Ammonium => ADP + L-glutamine + H+ + phosphate | cytosol | 6.3.1.2 | BN3003_RS14935 or (BN3003_RS07365 or BN3003_RS16040 or BN3003_RS04740 or BN3003_RS08795) | -
glutaminase | L-glutamine + H2O => L-glutamate + Ammonium | cytosol | 1.4.1.13, 1.4.7.1, 3.5.1.2, 3.5.1.38, 4.3.3.6, 6.3.4.2, 6.3.5.2, 6.3.5.4, 6.3.5.5 | BN3003_RS02140 or BN3003_RS02155 | -
glutamate dehydrogenase (NAD) | L-glutamate + H2O + NAD+ => 2-Oxoglutarate + H+ + NADH + Ammonium | cytosol | 1.4.1.4 | BN3003_RS12870 | -
4-aminobutyrate transaminase | 4-Aminobutanoate + 2-Oxoglutarate => L-glutamate + Succinic semialdehyde | cytosol | 2.6.1.19 | BN3003_RS01335 | -
glutamate dehydrogenase (NADP) | L-glutamate + H2O + NADP+ <=> 2-Oxoglutarate + H+ + NADPH + Ammonium | cytosol | 1.4.1.4 | BN3003_RS02915 or BN3003_RS13020 or BN3003_RS13015 | -
L-Glutamate:NADP+ oxidoreductase (transaminating) | 2 L-glutamate + NADP+ <=> 2-Oxoglutarate + L-glutamine + H+ + NADPH | cytosol | 1.4.1.13 | BN3003_RS13015 and BN3003_RS13020 | -
(S)-1-pyrroline-5-carboxylate:NADP+ oxidoreductase | 1-Pyrroline-5-carboxylate + 2 H2O + NADP+ <=> L-glutamate + H+ + NADPH | cytosol | - | BN3003_RS04365 | -
1-pyrroline-5-carboxylate dehydrogenase | L-Glutamate 5-semialdehyde + H2O + NAD+ => L-glutamate + 2 H+ + NADH | cytosol | 1.5.1.12 | BN3003_RS04365 | -

Subsystem: Glutamate metabolism